phaeogem Aureococcus anophagefferens: bisabolene biosynthesis (engineered)
Organism: Aureococcus anophagefferens
3 reactions and 24 genes.

1. Isopentenyl-diphosphate delta3-delta2-isomerase (IPPISOM-RXN)
   3-methylbut-3-en-1-yl diphosphate <-> prenyl diphosphate  (cytosol)
   Genes: (EGB07700) or (EGB07701)

2. prenyltransferase (GPPSYN-RXN)
   prenyl diphosphate + 3-methylbut-3-en-1-yl diphosphate -> geranyl diphosphate + diphosphate  (cytosol)
   Genes: (EGB10313 and EGB02967) or (EGB09193) or (EGB12429) or (EGB06072) or (EGB03382) or (EGB05823) or (EGB07700) or (EGB13065) or (EGB09801) or (EGB11284) or (EGB04712 and EGB04680) or (EGB06403) or (EGB09871) or (EGB05634) or (EGB07701) or (EGB06213) or (EGB05034) or (EGB12160) or (EGB04496) or (EGB08591 and EGB05823) or (EGB10992) or (EGB10073)

3. Geranyl-diphosphate:isopentenyl-diphosphate geranyltrans-transferase (FPPSYN-RXN)
   geranyl diphosphate + 3-methylbut-3-en-1-yl diphosphate -> (2E,6E)-farnesyl diphosphate + diphosphate  (cytosol)
   Genes: (EGB11284) or (EGB05634) or (EGB05823) or (EGB06403) or (EGB08591 and EGB05823) or (EGB10073)

Genes: EGB11284, EGB05634, EGB05823, EGB06403, EGB08591, EGB10073, EGB10313, EGB02967, EGB09193, EGB12429, EGB06072, EGB03382, EGB07700, EGB13065, EGB09801, EGB04712, EGB04680, EGB09871, EGB07701, EGB06213, EGB05034, EGB12160, EGB04496, EGB10992